Pathway: Selenocompound metabolism - Nakamurella multipartita
KEGG pathway nml00450
Organism: Nakamurella multipartita (Prokaryotes > Bacteria > Actinomycetota > Nakamurella)
Derived from the reference map by orthology, which does not show that the pathway is active here.
Class: Metabolism > Metabolism of other amino acids

[Reactions]
  L-Selenocysteine => L-Alanine + Hydrogen selenide. L-Selenocysteine + Reduced acceptor <=> Hydrogen selenide + L-Alanine + Acceptor (R03599, EC 4.4.1.16). Catalysed by cysteine desulfurase / selenocysteine lyase: Namu_2279, Namu_4855, Namu_5203.
  Hydrogen selenide => Selenophosphoric acid. ATP + Hydrogen selenide + H2O <=> AMP + Selenophosphoric acid + Orthophosphate (R03595, EC 2.7.9.3). Catalysed by selenide, water dikinase: Namu_5279.
  L-Seryl-tRNA(Sec) + Selenophosphoric acid => L-Selenocysteinyl-tRNA(Sec). L-Seryl-tRNA(Sec) + Selenophosphoric acid <=> L-Selenocysteinyl-tRNA(Sec) + Orthophosphate (R08219, EC 2.9.1.1). Catalysed by L-seryl-tRNA(Ser) seleniumtransferase: Namu_5281.
  Selenate => Adenylyl selenate. ATP + Selenate <=> Diphosphate + Adenylyl selenate (R04929, EC 2.7.7.4). Catalysed by sulfate adenylyltransferase subunit 1: Namu_4376; sulfate adenylyltransferase subunit 2: Namu_4377.
  L-Selenocysteine => L-Selenocystathionine. O-Phosphorylhomoserine + L-Selenocysteine <=> L-Selenocystathionine + Orthophosphate (R04944, EC 2.5.1.48). Catalysed by cystathionine gamma-synthase: Namu_3959, Namu_4420.
  L-Selenocystathionine => Selenohomocysteine. L-Selenocystathionine + H2O <=> Selenohomocysteine + Ammonia + Pyruvate (R04941, EC 4.4.1.13). Catalysed by cysteine-S-conjugate beta-lyase: Namu_3079.
  Selenohomocysteine => L-Selenomethionine. Selenohomocysteine + 5-Methyltetrahydropteroyltri-L-glutamate <=> L-Selenomethionine + Tetrahydropteroyltri-L-glutamate (R09365, EC 2.1.1.13). Catalysed by 5-methyltetrahydrofolate--homocysteine methyltransferase: Namu_2786.
  L-Selenomethionine => Selenomethionyl-tRNA(Met). ATP + L-Selenomethionine + tRNA(Met) <=> AMP + Diphosphate + Selenomethionyl-tRNA(Met) (R04773, EC 6.1.1.10). Catalysed by methionyl-tRNA synthetase: Namu_4561.
  L-Selenocysteine => L-Selenocystathionine. O-Succinyl-L-homoserine + L-Selenocysteine <=> L-Selenocystathionine + Succinate (R04946, EC 2.5.1.48). Catalysed by cystathionine gamma-synthase: Namu_3959, Namu_4420.
  Selenate => Selenite. Selenite + H2O + Ferricytochrome c <=> Selenate + Ferrocytochrome c (R07229, EC 1.97.1.9). Catalysed by putative selenate reductase molybdopterin-binding subunit: Namu_1390.
  Selenite => Hydrogen selenide. Hydrogen selenide + 3 NADP+ + 3 H2O <=> Selenite + 3 NADPH + 5 H+ (R03596, EC 1.8.1.9). Catalysed by thioredoxin reductase (NADPH): Namu_3582, Namu_4588, Namu_5401.
  Methylselenic acid => Methaneselenol. 2 NADPH + 2 H+ + Methylselenic acid <=> 2 NADP+ + 2 H2O + Methaneselenol (R09372, EC 1.8.1.9). Catalysed by thioredoxin reductase (NADPH): Namu_3582, Namu_4588, Namu_5401.
